Organism: Manihot esculenta
Source: MapMan bin assignment (MapMan store resource 540)

Genes assigned to this bin (2):
- LOC110603454 (protein CHUP1, chloroplastic)
- LOC110604731 (protein CHUP1, chloroplastic)

MapMan bin: Cytoskeleton organisation > microtubular network > microtubule dynamics > cortical microtubule organisation > regulatory protein (IPGA)
Identifier: 20.1.5.5.3
Parent bin: Cytoskeleton organisation > microtubular network > microtubule dynamics > cortical microtubule organisation
